Organism: Streptomyces globosus. Proteins placed by automatic annotation (unreviewed entries).

Member: purine-nucleoside phosphorylase (EC 2.4.2.1). Genes: C0216_27770 (A0A344U758)
  a purine D-ribonucleoside + phosphate = a purine nucleobase + alpha-D-ribose 1-phosphate [RHEA:19805]
Member: purine-nucleoside phosphorylase (EC 2.4.2.1). Genes: C0216_03765 (A0A344TVK5)
  a purine 2'-deoxy-D-ribonucleoside + phosphate = a purine nucleobase + 2-deoxy-alpha-D-ribose 1-phosphate [RHEA:36431]

Pathway: purine nucleoside salvage (purine metabolism) in Streptomyces globosus.
